Siroheme biosynthesis in Planosporangium flavigriseum

Class: Porphyrin-containing compound metabolism. Proteins placed by automatic annotation (unreviewed entries).

Sub-pathway: sirohydrochlorin from precorrin-2
Step 1 of 1: precorrin-2 dehydrogenase (EC 1.3.1.76). Genes: cysG (Pfl04_45240, A0A8J3LZA4)
  precorrin-2 + NAD(+) = sirohydrochlorin + NADH + 2 H(+) [RHEA:15613]
